UDP-N-acetyl-alpha-D-glucosamine biosynthesis in Aeromicrobium terrae

Class: Nucleotide-sugar biosynthesis. Proteins placed by automatic annotation (unreviewed entries).

Sub-pathway: UDP-N-acetyl-alpha-D-glucosamine from N-acetyl-alpha-D-glucosamine 1-phosphate
Step 1 of 1: UDP-N-acetylglucosamine diphosphorylase (EC 2.7.7.23); glucosamine-1-phosphate N-acetyltransferase (EC 2.3.1.157). Genes: glmU (FHP06_05125, A0A5C8NJR2)
  N-acetyl-alpha-D-glucosamine 1-phosphate + UTP + H(+) = UDP-N-acetyl-alpha-D-glucosamine + diphosphate [RHEA:13509]
  alpha-D-glucosamine 1-phosphate + acetyl-CoA = N-acetyl-alpha-D-glucosamine 1-phosphate + CoA + H(+) [RHEA:13725]
